A KEGG organism pathway
Organism: Desulfofarcimen acetoxidans (Prokaryotes > Bacteria > Clostridia > Desulfofarcimen)
The steps and any description are KEGG's general ones. This genome's genes are matched to them by orthology.

Reactions
D-Ribose 5-phosphate + D-Glyceraldehyde 3-phosphate + L-Glutamine => Pyridoxal phosphate. D-Ribose 5-phosphate + D-Glyceraldehyde 3-phosphate + L-Glutamine <=> Pyridoxal phosphate + L-Glutamate + 3 H2O + Orthophosphate (R10089, EC 4.3.3.6). Catalysed by pyridoxal 5'-phosphate synthase pdxS subunit: Dtox_4348; pyridoxal 5'-phosphate synthase pdxT subunit: Dtox_4347.
O-Phospho-4-hydroxy-L-threonine => 4-Hydroxy-L-threonine. O-Phospho-4-hydroxy-L-threonine + H2O <=> 4-Hydroxy-L-threonine + Orthophosphate (R05086, EC 4.2.3.1). Catalysed by threonine synthase: Dtox_0958.

Name of this pathway: Vitamin B6 metabolism - Desulfofarcimen acetoxidans
KEGG pathway dae00750
Class: Metabolism > Metabolism of cofactors and vitamins

Modules complete in this genome
Pyridoxal phosphate biosynthesis, R5P + glyceraldehyde-3P + glutamine => pyridoxal-P (M00916)
